Inorganic Ion Transport and Metabolism in Vibrio metschnikovii CIP 69 14
Subsystem of EMBL GEMs Vibrio metschnikovii CIP 69 14, a genome-scale metabolic model of Vibrio metschnikovii CIP 69 14. It holds 46 reactions and 48 genes.
The model file names no subsystems; reactions are grouped by the subsystem or pathway that their identifiers have in BiGG, VMH, KEGG or MetaCyc, so a group may be only a fragment of its pathway.

- Arsenate + 2 Reduced glutathione => Arsenite + Oxidized glutathione + H2O in the cytosol. Arsenate reductase (EC 1.20.4.1), encoded by arsC [WP_004394736_1].
- Calcium [cytosol] + H+ [periplasm] => H+ [cytosol] + Calcium [periplasm]. Calcium (Ca+2) transport out via proton antiport (periplasm), encoded by DYH36_RS13825 [WP_004396665_1].
- Calcium [cytosol] + Sodium [periplasm] <=> Sodium [cytosol] + Calcium [periplasm]. Calcium / sodium antiporter (1:1), encoded by DYH36_RS17180 [WP_004394057_1] or DYH36_RS11030 [WP_004394589_1].
- H+ [cytosol] + 2 Chloride [periplasm] => 2 Chloride [cytosol] + H+ [periplasm]. Chloride transport out via proton antiport (2:1) (periplasm), encoded by DYH36_RS12650 [WP_004393820_1] or clcA [WP_004396480_1].
- ATP [cytosol] + Cu2+ [cytosol] + H2O [cytosol] => ADP [cytosol] + H+ [cytosol] + Phosphate [cytosol] + Cu2+ [periplasm]. Copper (Cu+2) ABC transporter (periplasm) (EC 3.6.3.4), encoded by DYH36_RS08310 [WP_040904186_1].
- Hydrogen cyanide + Thiosulfate => H+ + Sulfite + Thiocyanate in the periplasm. Cyanide sulfurtransferase (periplasmic) (EC 2.8.1.1), encoded by DYH36_RS16410 [WP_040905285_1].
- ATP [cytosol] + H2O [cytosol] + Ferric 2,3-dihydroxybenzoylserine [periplasm] => ADP [cytosol] + Ferric 2,3-dihydroxybenzoylserine [cytosol] + H+ [cytosol] + Phosphate [cytosol]. Ferric 2,3-dihydroxybenzoylserine transport via ABC system (periplasm), encoded by DYH36_RS16590 [WP_004396934_1] and fepG [WP_004396935_1] and DYH36_RS16580 [WP_004396936_1] and fepB [WP_004396938_1].
- Ferric 2,3-dihydroxybenzoylserine => 2,3-dihydroxybenzoylserine + Fe3+ in the cytosol. Release of Fe(III) from ferric 2,3-dihydroxybenzoylserine, no gene assigned.
- ATP [cytosol] + H2O [cytosol] + Fe-enterobactin [periplasm] => ADP [cytosol] + Fe-enterobactin [cytosol] + H+ [cytosol] + Phosphate [cytosol]. Fe-enterobactin transport via ABC system (periplasm) (EC 3.6.3.34), encoded by DYH36_RS16590 [WP_004396934_1] and fepG [WP_004396935_1] and DYH36_RS16580 [WP_004396936_1] and fepB [WP_004396938_1].
- Fe-enterobactin + 3 H2O => 3 2,3-dihydroxybenzoylserine + Fe3+ + 3 H+ in the cytosol. Enterochelin Esterase (Fe containing), encoded by WP_040905265.1.
- 2 Fe-enterobactin + Reduced riboflavin => 2 Enterochelin + 2 Fe2+ + 2 H+ + Riboflavin in the cytosol. Fe-enterobactin reduction (Fe(III)-unloading), no gene assigned.
- Enterochelin + 3 H2O => 3 2,3-dihydroxybenzoylserine + 3 H+ in the cytosol. Enterochelin Esterase (EC 3.1.1), encoded by WP_040905265.1.
- Fe2+ [cytosol] + H+ [periplasm] => H+ [cytosol] + Fe2+ [periplasm]. Iron (Fe+2) transport out via proton antiport (periplasm), encoded by fieF [WP_004394429_1].
- ATP [cytosol] + H2O [cytosol] + Fe2+ [periplasm] => ADP [cytosol] + Fe2+ [cytosol] + H+ [cytosol] + Phosphate [cytosol]. Iron (II) transport via ABC system (periplasm), encoded by feoB [WP_004394807_1].
- Enterochelin [periplasm] + H+ [periplasm] => H+ [cytosol] + Enterochelin [extracellular space]. Enterochelin transport (secretion periplasm), encoded by tolC [WP_004394275_1] or DYH36_RS14475 [WP_004396454_1].
- ATP [cytosol] + H2O [cytosol] + Hg2+ [cytosol] => ADP [cytosol] + H+ [cytosol] + Phosphate [cytosol] + Hg2+ [periplasm]. Mercury (Hg+2) ABC transporter (periplasm), encoded by DYH36_RS08310 [WP_040904186_1].
- Hg2+ [cytosol] + H+ [periplasm] => H+ [cytosol] + Hg2+ [periplasm]. Mercury (Hg+2) transport out via proton antiport (periplasm), encoded by fieF [WP_004394429_1].
- ATP [cytosol] + H2O [cytosol] + Magnesium [periplasm] => ADP [cytosol] + H+ [cytosol] + Magnesium [cytosol] + Phosphate [cytosol]. Magnesium (Mg+2) ABC transporter (ubtake, periplasm) (EC 3.6.3.2), encoded by DYH36_RS03155 [WP_004395819_1] or WP_040904898.1.
- Mn2+ [cytosol] + H+ [periplasm] => H+ [cytosol] + Mn2+ [periplasm]. Manganese (Mn+2) transport out via proton antiport (periplasm), encoded by fieF [WP_004394429_1].
- ATP [cytosol] + H2O [cytosol] + Molybdate [periplasm] => ADP [cytosol] + H+ [cytosol] + Molybdate [cytosol] + Phosphate [cytosol]. Molybdate transport via ABC system (periplasm) (EC 3.6.3.29), encoded by (DYH36_RS02195 [WP_004395992_1] and cysW [WP_004395993_1] and cysT [WP_004395994_1]) or (modC [WP_004396672_1] and modA [WP_004396674_1] and modB [WP_050782752_1]) or (DYH36_RS03285 [WP_004395794_1] and DYH36_RS02195 [WP_004395992_1] and cysW [WP_004395993_1] and cysT [WP_004395994_1]) or (DYH36_RS02195 [WP_004395992_1] and cysW [WP_004395993_1] and cysT [WP_004395994_1] and cysP [WP_004395995_1]).
- Nitrous oxide [periplasm] <=> Nitrous oxide [cytosol]. Nitrious oxide transport (diffusion), spontaneous (no gene).
- 2 Sodium [cytosol] + 3 H+ [periplasm] => 3 H+ [cytosol] + 2 Sodium [periplasm]. Sodium proton antiporter (H:NA is 1.5) (periplasm), encoded by nhaB [WP_004395618_1].
- Sodium [cytosol] + 2 H+ [periplasm] => 2 H+ [cytosol] + Sodium [periplasm]. Sodium proton antiporter (H:NA is 2) (periplasm), encoded by nhaA [WP_004395375_1].
- Sodium [cytosol] + H+ [periplasm] => H+ [cytosol] + Sodium [periplasm]. Sodium transport out via proton antiport (cytoplasm to periplasm), encoded by DYH36_RS05540 [WP_004395386_1] or DYH36_RS01460 [WP_004396122_1] or DYH36_RS13825 [WP_004396665_1] or emrD [WP_004397028_1] or WP_050782697.1.
- Ammonium [periplasm] <=> Ammonium [cytosol]. Ammonia reversible transport (periplasm), spontaneous (no gene).
- ATP [cytosol] + H2O [cytosol] + Nickel [cytosol] => ADP [cytosol] + H+ [cytosol] + Phosphate [cytosol] + Nickel [periplasm]. Nickle (Ni+2) ABC transporter (periplasm) (EC 3.6.3.24), encoded by DYH36_RS08310 [WP_040904186_1].
- Nickel [cytosol] + H+ [periplasm] => H+ [cytosol] + Nickel [periplasm]. Nickle (Ni+2) transport out via proton antiport (periplasm), encoded by fieF [WP_004394429_1].
- Nitric oxide [periplasm] <=> Nitric oxide [cytosol]. NO transport (diffusion), spontaneous (no gene).
- O2 [periplasm] <=> O2 [cytosol]. O2 transport via diffusion (periplasm), spontaneous (no gene).
- ATP [cytosol] + H2O [cytosol] + Phosphate [periplasm] => ADP [cytosol] + H+ [cytosol] + 2 Phosphate [cytosol]. Phosphate transport via ABC system (uptake, periplasm) (EC 3.6.3.27), encoded by pstB [WP_004395863_1] and pstA [WP_004395864_1] and DYH36_RS02910 [WP_004395865_1] and WP_040904648.1.
- ATP [cytosol] + H2O [cytosol] + Salmochelin-S4-Fe-III [periplasm] => ADP [cytosol] + H+ [cytosol] + Phosphate [cytosol] + Salmochelin-S4-Fe-III [cytosol]. Salmochelin S4 Fe III transport via ABC system periplasm, encoded by (gspC [WP_004394376_1] and gspE [WP_004394378_1] and fepG [WP_004396935_1] and gspG [WP_040903885_1]) or (DYH36_RS16590 [WP_004396934_1] and fepG [WP_004396935_1] and DYH36_RS16580 [WP_004396936_1] and fepB [WP_004396938_1]).
- Reduced riboflavin + 2 Salmochelin-S4-Fe-III => 2 Fe2+ + 2 H+ + Riboflavin + 2 Salmochelin-S4 in the cytosol. Salmochelin S4 Fe III reduction Fe III unloading, no gene assigned.
- H+ [periplasm] + Salmochelin-S4 [periplasm] => H+ [cytosol] + Salmochelin-S4 [extracellular space]. Salmochelin S4 transport secretion periplasm, no gene assigned.
- ATP [cytosol] + H2O [cytosol] + Sulfate [periplasm] => ADP [cytosol] + H+ [cytosol] + Phosphate [cytosol] + Sulfate [cytosol]. Sulfate transport via ABC system (periplasm) (EC 3.6.3.25), encoded by (DYH36_RS02195 [WP_004395992_1] and cysW [WP_004395993_1] and cysT [WP_004395994_1]) or (modC [WP_004396672_1] and modA [WP_004396674_1] and modB [WP_050782752_1]) or (DYH36_RS03285 [WP_004395794_1] and DYH36_RS02195 [WP_004395992_1] and cysW [WP_004395993_1] and cysT [WP_004395994_1]) or (DYH36_RS02195 [WP_004395992_1] and cysW [WP_004395993_1] and cysT [WP_004395994_1] and cysP [WP_004395995_1]).
- ATP [cytosol] + H2O [cytosol] + Thiosulfate [periplasm] => ADP [cytosol] + H+ [cytosol] + Phosphate [cytosol] + Thiosulfate [cytosol]. Thiosulfate transport via ABC system (periplasm) (EC 3.6.3.25), encoded by (DYH36_RS02195 [WP_004395992_1] and cysW [WP_004395993_1] and cysT [WP_004395994_1]) or (DYH36_RS03285 [WP_004395794_1] and DYH36_RS02195 [WP_004395992_1] and cysW [WP_004395993_1] and cysT [WP_004395994_1]) or (DYH36_RS02195 [WP_004395992_1] and cysW [WP_004395993_1] and cysT [WP_004395994_1] and cysP [WP_004395995_1]).
- ATP [cytosol] + Cadmium [cytosol] + H2O [cytosol] => ADP [cytosol] + H+ [cytosol] + Phosphate [cytosol] + Cadmium [periplasm]. Cadmium (Cd+2) ABC transporter (periplasm) (EC 3.6.3.46), encoded by DYH36_RS08310 [WP_040904186_1].
- Cadmium [periplasm] => Cadmium [cytosol]. Cadmium (+2) transport in via permease (no H+), no gene assigned.
- Cadmium [cytosol] + H+ [periplasm] => H+ [cytosol] + Cadmium [periplasm]. Cadmium (Cd+2) transport out via proton antiport (periplasm), encoded by fieF [WP_004394429_1].
- ATP [cytosol] + Co2+ [cytosol] + H2O [cytosol] => ADP [cytosol] + H+ [cytosol] + Phosphate [cytosol] + Co2+ [periplasm]. Cobalt (Co+2) ABC transporter (periplasm), encoded by DYH36_RS08310 [WP_040904186_1].
- Co2+ [periplasm] => Co2+ [cytosol]. Cobalt transport in via permease (no H+), no gene assigned.
- Co2+ [cytosol] + H+ [periplasm] => H+ [cytosol] + Co2+ [periplasm]. Cobalt (Co+2) transport out via proton antiport (periplasm), encoded by fieF [WP_004394429_1].
- H+ [periplasm] + Potassium [periplasm] => H+ [cytosol] + Potassium [cytosol]. Potassium transport in via proton symport (periplasm), encoded by DYH36_RS16950 [WP_004396867_1] or trkA [WP_004397573_1] or (DYH36_RS07045 [WP_004395112_1] and trkA [WP_004397573_1]) or (DYH36_RS00135 [WP_004397523_1] and trkA [WP_004397573_1]) or (DYH36_RS07045 [WP_004395112_1] and DYH36_RS00135 [WP_004397523_1] and trkA [WP_004397573_1]).
- Potassium [cytosol] + H+ [periplasm] => H+ [cytosol] + Potassium [periplasm]. Potassium transport out via proton antiport (periplasm), encoded by WP_004394503.1 or DYH36_RS05540 [WP_004395386_1] or DYH36_RS13825 [WP_004396665_1] or emrD [WP_004397028_1] or WP_050782697.1.
- ATP [cytosol] + H2O [cytosol] + Zinc [cytosol] => ADP [cytosol] + H+ [cytosol] + Phosphate [cytosol] + Zinc [periplasm]. Zinc (Zn+2) ABC transporter, efflux (periplasm) (EC 3.6.3.5), encoded by DYH36_RS08310 [WP_040904186_1].
- ATP [cytosol] + H2O [cytosol] + Zinc [periplasm] => ADP [cytosol] + H+ [cytosol] + Phosphate [cytosol] + Zinc [cytosol]. Zinc (Zn+2) transport via ABC system (periplasm) (EC 3.6.3.5), encoded by znuB [WP_004394803_1] and znuC [WP_004394804_1] and znuA [WP_004394805_1].
- Zinc [cytosol] + H+ [periplasm] => H+ [cytosol] + Zinc [periplasm]. Zinc (Zn+2) transport out via proton antiport (periplasm), encoded by fieF [WP_004394429_1].